AMP biosynthesis via de novo pathway in Pseudomonas cavernae

Class: Purine metabolism. Proteins placed by automatic annotation (unreviewed entries).

Sub-pathway: AMP from IMP
Step 1 of 2: adenylosuccinate synthase (EC 6.3.4.4). Genes: purA (D3880_01940, A0A385Z0S3)
  IMP + L-aspartate + GTP = N(6)-(1,2-dicarboxyethyl)-AMP + GDP + phosphate + 2 H(+) [RHEA:15753]
Step 2 of 2: adenylosuccinate lyase (EC 4.3.2.2). Genes: D3880_12380 (A0A385Z638)
  N(6)-(1,2-dicarboxyethyl)-AMP = fumarate + AMP [RHEA:16853]
  (2S)-2-[5-amino-1-(5-phospho-beta-D-ribosyl)imidazole-4-carboxamido]succinate = 5-amino-1-(5-phospho-beta-D-ribosyl)imidazole-4-carboxamide + fumarate [RHEA:23920]
